A KEGG organism pathway
Organism: Neogale vison (American mink) (Eukaryotes > Animals > Mammals > Carnivora)
Projected from a reference pathway through KEGG orthologs, so not all of it need apply to this organism.

Interactions and regulation (reference wiring, genes placed by orthology)
  Key: -> activation, -| inhibition, => induced expression, =| repressed expression, --- binding, -+- dissociation, ..> indirect effect, -/- lost interaction, ... state change.
  D-Fructose -> PIK3R3 group (PIK3R3, PIK3R2, PIK3R1, PIK3CD, PIK3CA, PIK3CB)
  PIK3R3 group -> Phosphatidylinositol-3,4,5-trisphosphate
  Phosphatidylinositol-3,4,5-trisphosphate -> AKT1/AKT2/AKT3
  AKT1/AKT2/AKT3 -> 122899418 [SLC2A5] (indirect effect)
  the complex of TAS1R2 + TAS1R3 -> GNAT3
  GNAT3 -> PLCB3/PLCB1/PLCB4
  PLCB3/PLCB1/PLCB4 -> Diacylglycerol
  Diacylglycerol -> PRKCB
  PRKCB -> SLC2A2 (indirect effect)

Genes
  HK3 (122892422): hexokinase-3 [K00844; EC 2.7.1.1]
  HKDC1 (122900744): hexokinase HKDC1 [K00844; EC 2.7.1.1]
  HK1 (122900745): hexokinase-1 [K00844; EC 2.7.1.1]
  HK2 (122915030): hexokinase-2 [K00844; EC 2.7.1.1]
  PIK3CD (122899425): phosphatidylinositol 4,5-bisphosphate 3-kinase catalytic subunit delta isoform isoform X1 [K00922; EC 2.7.1.153]
  PIK3CA (122908712): phosphatidylinositol 4,5-bisphosphate 3-kinase catalytic subunit alpha isoform [K00922; EC 2.7.1.153]
  PIK3CB (122908899): phosphatidylinositol 4,5-bisphosphate 3-kinase catalytic subunit beta isoform [K00922; EC 2.7.1.153]
  G6PC2 (122901830): glucose-6-phosphatase 2 [K01084; EC 3.1.3.9]
  G6PC3 (122906150): glucose-6-phosphatase 3 isoform X1 [K01084; EC 3.1.3.9]
  G6PC1 (122906169): glucose-6-phosphatase catalytic subunit 1 [K01084; EC 3.1.3.9]
  122900257: pancreatic alpha-amylase isoform X1 [K01176; EC 3.2.1.1]
  SI (122910467): sucrase-isomaltase, intestinal [K01203; EC 3.2.1.48, 3.2.1.10]
  LCT (122902701): lactase-phlorizin hydrolase [K01229; EC 3.2.1.108, 3.2.1.62]
  122912320: sodium/potassium-transporting ATPase subunit gamma-like isoform X1 [K01538]
  ATP1A1 (122900372): sodium/potassium-transporting ATPase subunit alpha-1 [K01539; EC 7.2.2.13]
  ATP1A3 (122912004): sodium/potassium-transporting ATPase subunit alpha-3 [K01539; EC 7.2.2.13]
  122918068: sodium/potassium-transporting ATPase subunit alpha-4 [K01539; EC 7.2.2.13]
  ATP1A2 (122918344): sodium/potassium-transporting ATPase subunit alpha-2 [K01539; EC 7.2.2.13]
  ATP1B4 (122896991): sodium/potassium-transporting ATPase subunit beta [K01540]
  ATP1B2 (122906717): sodium/potassium-transporting ATPase subunit beta [K01540]
  ATP1B3 (122908556): sodium/potassium-transporting ATPase subunit beta [K01540]
  ATP1B1 (122918463): sodium/potassium-transporting ATPase subunit beta [K01540]
  PIK3R3 (122899916): phosphatidylinositol 3-kinase regulatory subunit gamma [K02649]
  PIK3R2 (122909588): phosphatidylinositol 3-kinase regulatory subunit beta [K02649]
  PIK3R1 (122918946): phosphatidylinositol 3-kinase regulatory subunit alpha isoform X1 [K02649]
  AKT1 (122894172): RAC-alpha serine/threonine-protein kinase [K04456; EC 2.7.11.1]
  AKT2 (122912036): RAC-beta serine/threonine-protein kinase isoform X1 [K04456; EC 2.7.11.1]
  AKT3 (122918524): RAC-gamma serine/threonine-protein kinase isoform X1 [K04456; EC 2.7.11.1]
  TAS1R2 (122898591): taste receptor type 1 member 2 [K04625]
  TAS1R3 (122899329): taste receptor type 1 member 3 [K04626]
  CACNA1D (122909338): voltage-dependent L-type calcium channel subunit alpha-1D isoform X1 [K04851]
  PLCB3 (122913059): 1-phosphatidylinositol 4,5-bisphosphate phosphodiesterase beta-3 [K05858; EC 3.1.4.11]
  PLCB1 (122916255): 1-phosphatidylinositol 4,5-bisphosphate phosphodiesterase beta-1 isoform X1 [K05858; EC 3.1.4.11]
  PLCB4 (122916256): 1-phosphatidylinositol 4,5-bisphosphate phosphodiesterase beta-4 isoform X1 [K05858; EC 3.1.4.11]
  SLC2A2 (122908694): solute carrier family 2, facilitated glucose transporter member 2 isoform X1 [K07593]
  122899418: solute carrier family 2, facilitated glucose transporter member 5 [K08143]
  SLC37A4 (122912345): glucose-6-phosphate exchanger SLC37A4 [K08171]
  122905146: probable maltase-glucoamylase 2 [K12047; EC 3.2.1.20, 3.2.1.3]
  MGAM (122905147): maltase-glucoamylase, intestinal [K12047; EC 3.2.1.20, 3.2.1.3]
  122903232: sodium/glucose cotransporter 1 [K14158]
  122903624: LOW QUALITY PROTEIN: sodium/glucose cotransporter 1-like [K14158]
  PRKCB (122895627): protein kinase C beta type isoform X1 [K19662; EC 2.7.11.13]
  GNAT3 (122904759): guanine nucleotide-binding protein G(t) subunit alpha 3 [K19729]

The pathway described above: Carbohydrate digestion and absorption - Neogale vison (American mink)
KEGG pathway nvs04973
Class: Organismal Systems > Digestive system

Dietary carbohydrate in humans and omnivorous animals is a major nutrient. The carbohydrates that we ingest vary from the lactose in milk to complex carbohydrates. These carbohydrates are digested to monosaccharides, mostly glucose, galactose and fructose, prior to absorption in the small intestine. Glucose and galactose are initially transported into the enterocyte by SGLT1 located in the apical brush border membrane and then exit through the basolateral membrane by either GLUT2 or exocytosis. In a new model of intestinal glucose absorption, transport by SGLT1 induces rapid insertion and activation of GLUT2 in the brush border membrane by a PKC betaII-dependent mechanism. Moreover, trafficking of apical GLUT2 is rapidly up-regulated by glucose and artificial sweeteners, which act through T1R2 + T1R3/alpha-gustducin to activate PLC-beta2 and PKC-beta II. Fructose is transported separately by the brush border GLUT5 and then released out of the enterocyte into the blood by GLUT2.
